Organism: Chenopodium quinoa
Source: MapMan bin assignment (MapMan store resource 546)

Genes assigned to this bin (2):
- aur62008058-ra
- aur62028634-ra

MapMan bin: Protein biosynthesis > organelle machinery > mitochondrial ribosome biogenesis > small ribosomal subunit proteome > component uS5m
Identifier: 17.6.1.3.4
Parent bin: Protein biosynthesis > organelle machinery > mitochondrial ribosome biogenesis > small ribosomal subunit proteome
